Serine biosynthesis in Paracoccus denitrificans PD1222

Genome GCF_000203895.1 (Alphaproteobacteria); 4 of 4 orthologous groups present.

- SerA, Phosphoglycerate dehydrogenase (COG0111; EC 1.1.1.95): PDEN_RS04045 (WP_011747154.1, 529 aa), PDEN_RS17000 (WP_011749682.1, 316 aa), PDEN_RS20105 (WP_011750271.1, 306 aa), PDEN_RS22895 (WP_011750819.1, 348 aa), PDEN_RS24685 (WP_011751181.1, 304 aa)
- SerC, Phosphoserine aminotransferase (COG1932; EC 2.6.1.52): PDEN_RS04040 (WP_011747153.1, 384 aa)
- SerB, Phosphoserine phosphatase (COG0560; EC 3.1.3.3): PDEN_RS04035 (WP_011747152.1, 291 aa)
- GlyA, Glycine/serine hydroxymethyltransferase (COG0112; EC 2.1.2.1): PDEN_RS04570 (WP_011747259.1, 427 aa)
